Aromatic amino acid biosynthesis in Chimaeribacter arupi DSM 115072

Genome GCF_030582835.1 (Gammaproteobacteria); 15 of 23 orthologous groups present.

- AroG1, 3-deoxy-D-arabino-heptulosonate 7-phosphate (DAHP) synthase (COG0722; EC 2.5.1.54): P0E69_RS11625 (WP_072930940.1, 348 aa), P0E69_RS14035 (WP_072926186.1, 350 aa), P0E69_RS16055 (WP_072933728.1, 358 aa)
- AroB, 3-dehydroquinate synthetase (COG0337; EC 4.2.3.4): P0E69_RS01165 (WP_304482673.1, 363 aa)
- AroQ, 3-dehydroquinate dehydratase (COG0757; EC 4.2.1.10): P0E69_RS17945 (WP_072933401.1, 150 aa)
- AroE, Shikimate 5-dehydrogenase (COG0169; EC 1.1.1.25): P0E69_RS01605 (WP_101858331.1, 275 aa)
- AroK, Shikimate kinase (COG0703; EC 2.7.1.71): P0E69_RS01160 (WP_072927460.1, 173 aa), P0E69_RS15360 (WP_072926607.1, 174 aa)
- AroA, 5-enolpyruvylshikimate-3-phosphate synthase (COG0128; EC 2.5.1.19): P0E69_RS13020 (WP_101827960.1, 428 aa)
- AroC, Chorismate synthase (COG0082; EC 4.2.3.5): P0E69_RS05795 (WP_101854281.1, 361 aa)
- PheA, Chorismate mutase (COG1605; EC 5.4.99.5): P0E69_RS16045 (WP_101857963.1, 385 aa), P0E69_RS16050 (WP_101829377.1, 373 aa)
- PheA2, Prephenate dehydratase (COG0077; EC 4.2.1.51): P0E69_RS16045 (WP_101857963.1, 385 aa)
- TyrA, Prephenate dehydrogenase (COG0287; EC 1.3.1.12): P0E69_RS16050 (WP_101829377.1, 373 aa)
- TrpE, Anthranilate/para-aminobenzoate synthases component I (COG0147): P0E69_RS11100 (WP_304482160.1, 520 aa), P0E69_RS11995 (WP_304482184.1, 461 aa)
- PabA, Anthranilate/para-aminobenzoate synthase component II (glutamine amidotransferase) (COG0512): P0E69_RS01215 (WP_101827739.1, 191 aa)
- TrpD, Anthranilate phosphoribosyltransferase glycosyltransferase domain (COG0547; EC 2.4.2.18): P0E69_RS13630 (WP_101828759.1, 320 aa)
- TrpA, Tryptophan synthase alpha chain (COG0159; EC 4.2.1.20): P0E69_RS11120 (WP_304482162.1, 268 aa)
- TrpB, Tryptophan synthase beta chain (COG0133; EC 4.2.1.20): P0E69_RS11115 (WP_304482161.1, 396 aa)
Not found in this genome: AroGA (COG2876), AroG2 (COG3200), AroD (COG0710), AroK2 (COG1685), AroH (COG4401), TrpF (COG0135), TrpC (COG0134), TrpB2 (COG1350)
